Pathway: Glycerolipid metabolism - Ostrinia nubilalis (European corn borer)
KEGG pathway onu00561
Organism: Ostrinia nubilalis (European corn borer) (Eukaryotes > Animals > Insects > Lepidoptera)
Projected from a reference pathway through KEGG orthologs, so not all of it need apply to this organism.
Class: Metabolism > Lipid metabolism

Triacylglycerol biosynthesis (module M00089, complete in this genome):
(1) sn-Glycerol 3-phosphate => 1-Acyl-sn-glycerol 3-phosphate. sn-Glycerol 3-phosphate + Acyl-CoA <=> 1-Acyl-sn-glycerol 3-phosphate + CoA (R00851, EC 2.3.1.15). Catalysed by glycerol-3-phosphate O-acyltransferase 1/2: mino (135083655); glycerol-3-phosphate O-acyltransferase 3/4: Gpat4 (135086094).
(2) 1-Acyl-sn-glycerol 3-phosphate => Phosphatidate. Phosphatidate + CoA <=> 1-Acyl-sn-glycerol 3-phosphate + Acyl-CoA (R02241, EC 2.3.1.51). Catalysed by lysophosphatidate acyltransferase: 135081260, 135081271, Agpat1 (135086219), 135086383; lysocardiolipin and lysophospholipid acyltransferase: 135076245; lysophospholipid acyltransferase 1/2: oys (135074556); lysophosphatidic acid acyltransferase / lysophosphatidylinositol acyltransferase: 135071103.
(3) Phosphatidate => 1,2-Diacyl-sn-glycerol. Phosphatidate + H2O <=> 1,2-Diacyl-sn-glycerol + Orthophosphate (R02239, EC 3.1.3.4). Catalysed by phospholipid phosphatase: 135079822, 135079823, 135079839, 135080085, 135080091, 135080095; phosphatidate phosphatase LPIN: Lpin (135088326); diacylglycerol diphosphate phosphatase / phosphatidate phosphatase: 135086034.
(4) 1,2-Diacyl-sn-glycerol => Triacylglycerol. Triacylglycerol + CoA <=> 1,2-Diacyl-sn-glycerol + Acyl-CoA (R02251, EC 2.3.1.20). Catalysed by diacylglycerol O-acyltransferase 1: mdy (135087824).

Acylglycerol degradation (module M00098, complete in this genome):
(1) Triacylglycerol => 1,2-Diacyl-sn-glycerol. Triacylglycerol + H2O <=> 1,2-Diacyl-sn-glycerol + Fatty acid (R02250, EC 3.1.1.3). Catalysed by bile salt-stimulated lipase: 135071284; pancreatic triacylglycerol lipase: 135071100, 135071102; pancreatic lipase-related protein 2: 135082822, 135082927; gastric triacylglycerol lipase: 135074371.
(2) 1,2-Diacyl-sn-glycerol => 1-Acylglycerol. 1,2-Diacyl-sn-glycerol + H2O <=> 1-Acylglycerol + Fatty acid (R02687, EC 3.1.1.3). Catalysed by bile salt-stimulated lipase: 135071284; pancreatic triacylglycerol lipase: 135071100, 135071102; pancreatic lipase-related protein 2: 135082822, 135082927; gastric triacylglycerol lipase: 135074371.
(3) 1-Acylglycerol => Glycerol. 1-Acylglycerol + H2O <=> Glycerol + Fatty acid (R01351, EC 3.1.1.23). Catalysed by abhydrolase domain-containing protein 16A: 135087006.

Further reactions:
Glycerol => sn-Glycerol 3-phosphate. ATP + Glycerol <=> ADP + sn-Glycerol 3-phosphate (R00847, EC 2.7.1.30). Catalysed by glycerol kinase: Gk-2 (135071842), Gk2 (135084584), Gk1 (135086618).
1-Acylglycerol => 1-Acyl-sn-glycerol 3-phosphate. ATP + 1-Acylglycerol <=> ADP + 1-Acyl-sn-glycerol 3-phosphate (R02757, EC 2.7.1.94). Catalysed by acylglycerol kinase: Mulk (135072691).
1-Acylglycerol => 1,2-Diacyl-sn-glycerol. Acyl-CoA + 1-Acylglycerol <=> CoA + 1,2-Diacyl-sn-glycerol (R03755, EC 2.3.1.22). Catalysed by 2-acylglycerol O-acyltransferase 2: 135074012, 135074013; DGAT1/2-independent enzyme synthesizing storage lipids: 135082836.
1,2-Diacyl-sn-glycerol => Phosphatidate. ATP + 1,2-Diacyl-sn-glycerol <=> ADP + Phosphatidate (R02240, EC 2.7.1.107). Catalysed by diacylglycerol kinase (ATP): rdgA (135073187), Dgkepsilon (135074555), 135076723, 135079036, Dgk (135084803).
1-Acylglycerol => 1,2-Diacyl-sn-glycerol. 2,3-Dehydroacyl-CoA + 1-Acylglycerol <=> CoA + 1,2-Diacyl-sn-glycerol (R03756, EC 2.3.1.22). Catalysed by 2-acylglycerol O-acyltransferase 2: 135074012, 135074013; DGAT1/2-independent enzyme synthesizing storage lipids: 135082836.
Glycerol <=> D-Glyceraldehyde. Glycerol + NAD+ <=> D-Glyceraldehyde + NADH + H+ (R01036, EC 1.1.1.21). Catalysed by aldehyde reductase: 135074495, 135085982, 135086146.
D-Glyceraldehyde <=> D-Glycerate. D-Glyceraldehyde + NAD+ + H2O <=> D-Glycerate + NADH + H+ (R01752, EC 1.2.1.3). Catalysed by aldehyde dehydrogenase (NAD+): 135072649, 135072650, 135073814, 135073842, Aldh (135079265), Aldh-III (135080029); aldehyde dehydrogenase family 7 member A1: Aldh7A1 (135071980).
D-Glycerate => 2-Phospho-D-glycerate. D-Glycerate + ATP <=> 2-Phospho-D-glycerate + ADP (R08572, EC 2.7.1.165). Catalysed by glycerate 2-kinase: 135083924.
Glycerol <=> D-Glyceraldehyde. Glycerol + NADP+ <=> D-Glyceraldehyde + NADPH + H+ (R01041, EC 1.1.1.2, 1.1.1.21). Catalysed by alcohol dehydrogenase (NADP+): 135080662, 135080665; aldehyde reductase: 135074495, 135085982, 135086146.

Modules complete in this genome:
Acylglycerol degradation (M00098)
Triacylglycerol biosynthesis (M00089)
